A KEGG organism pathway
Organism: Thermosynechococcus sp. NK55 (Prokaryotes > Bacteria > Cyanobacteriota > Thermosynechococcus)
Genes are placed on KEGG's reference pathway by orthology. The organism may not use every step.

Reactions:
1D-myo-Inositol 3-phosphate => myo-Inositol. 1D-myo-Inositol 3-phosphate + H2O <=> myo-Inositol + Orthophosphate (R01187, EC 3.1.3.25). Catalysed by myo-inositol-1(or 4)-monophosphatase: suhB (NK55_04925), NK55_07265.
Inositol 1-phosphate => myo-Inositol. Inositol 1-phosphate + H2O <=> myo-Inositol + Orthophosphate (R01185, EC 3.1.3.25). Catalysed by myo-inositol-1(or 4)-monophosphatase: suhB, NK55_07265.
Glycerone phosphate => D-Glyceraldehyde 3-phosphate. D-Glyceraldehyde 3-phosphate <=> Glycerone phosphate (R01015, EC 5.3.1.1). Catalysed by triosephosphate isomerase (TIM): tpiA (NK55_11410).
myo-Inositol 4-phosphate => myo-Inositol. myo-Inositol 4-phosphate + H2O <=> myo-Inositol + Orthophosphate (R01186, EC 3.1.3.25). Catalysed by myo-inositol-1(or 4)-monophosphatase: suhB, NK55_07265.

Name of this pathway: Inositol phosphate metabolism - Thermosynechococcus sp. NK55
KEGG pathway thn00562
Class: Metabolism > Carbohydrate metabolism
